One subsystem of EMBL GEMs Polynucleobacter duraquae MWH MoK4, a genome-scale metabolic model of Polynucleobacter duraquae MWH MoK4: 20 reactions and 20 genes.
The model file names no subsystems; reactions are grouped by the subsystem or pathway that their identifiers have in BiGG, VMH, KEGG or MetaCyc, so a group may be only a fragment of its pathway.

1. 3-deoxy-D-arabino-heptulosonate 7-phosphate synthetase, EC 2.5.1.54
   D-Erythrose 4-phosphate + H2O + Phosphoenolpyruvate → 2-Dehydro-3-deoxy-D-arabino-heptonate 7-phosphate + Phosphate  (cytosol)
   Genes: WP_046330763.1

2. 3-dehydroquinate synthase, EC 4.2.3.4
   2-Dehydro-3-deoxy-D-arabino-heptonate 7-phosphate → 3-Dehydroquinate + Phosphate  (cytosol)
   Genes: WP_046329398.1

3. 3-dehydroquinate dehydratase, irreversible, EC 4.2.1.10
   3-Dehydroquinate → 3-Dehydroshikimate + H2O  (cytosol)
   Genes: WP_046329502.1

4. Shikimate dehydrogenase, EC 1.1.1.282
   3-Dehydroshikimate + H+ + NADPH ⇌ NADP+ + Shikimate  (cytosol)
   Genes: WP_082091860.1

5. Shikimate kinase, EC 2.7.1.71
   ATP + Shikimate → ADP + H+ + Shikimate 5-phosphate  (cytosol)
   Genes: WP_082091855.1

6. 3-phosphoshikimate 1-carboxyvinyltransferase, EC 2.5.1.19
   Phosphoenolpyruvate + Shikimate 5-phosphate ⇌ 5-O-(1-Carboxyvinyl)-3-phosphoshikimate + Phosphate  (cytosol)
   Genes: WP_046330611.1 or WP_046330612.1

7. Chorismate synthase, EC 4.2.3.5
   5-O-(1-Carboxyvinyl)-3-phosphoshikimate → Chorismate + Phosphate  (cytosol)
   Genes: WP_046330077.1

8. Anthranilate synthase, EC 4.1.3.27
   Chorismate + L-Glutamine → Anthranilate + L-Glutamate + H+ + Pyruvate  (cytosol)
   Genes: WP_046329445.1 and WP_046329446.1

9. Anthranilate phosphoribosyltransferase, EC 2.4.2.18
   Anthranilate + 5-Phospho-alpha-D-ribose 1-diphosphate → Diphosphate + N-(5-Phospho-D-ribosyl)anthranilate  (cytosol)
   Genes: WP_046329444.1

10. Phosphoribosylanthranilate isomerase (irreversible), EC 5.3.1.24
   N-(5-Phospho-D-ribosyl)anthranilate → 1-(2-Carboxyphenylamino)-1-deoxy-D-ribulose 5-phosphate  (cytosol)
   Genes: WP_046330226.1

11. Indole-3-glycerol-phosphate synthase, EC 4.1.1.48
   1-(2-Carboxyphenylamino)-1-deoxy-D-ribulose 5-phosphate + H+ → C'-(3-Indolyl)-glycerol 3-phosphate + CO2 + H2O  (cytosol)
   Genes: WP_046329443.1

12. Tryptophan synthase (indoleglycerol phosphate), EC 4.2.1.20
   C'-(3-Indolyl)-glycerol 3-phosphate + L-Serine → Glyceraldehyde 3-phosphate + H2O + L-Tryptophan  (cytosol)
   Genes: WP_046330224.1 and WP_046330225.1

13. Tryptophan synthase (indoleglycerol phosphate), EC 4.2.1.20
   C'-(3-Indolyl)-glycerol 3-phosphate → Glyceraldehyde 3-phosphate + Indole  (cytosol)
   Genes: WP_046330224.1

14. Tryptophan synthase (indole), EC 4.2.1.20
   Indole + L-Serine → H2O + L-Tryptophan  (cytosol)
   Genes: WP_046330225.1

15. Phenylalanine transaminase, EC 2.6.1.9
   2-Oxoglutarate + L-Phenylalanine ⇌ L-Glutamate + Phenylpyruvate  (cytosol)
   Genes: WP_046330244.1 or WP_046330509.1 or WP_046330613.1 or WP_046330795.1

16. Tyrosine transaminase, EC 2.6.1.1, 2.6.1.5, 2.6.1.57
   2-Oxoglutarate + L-Tyrosine ⇌ 3-(4-Hydroxyphenyl)pyruvate + L-Glutamate  (cytosol)
   Genes: WP_046330244.1 or WP_046330509.1 or WP_046330613.1

17. Indolepyruvate ferredoxin oxidoreductase (phenylpyvurate)
   CoA + Phenylpyruvate + Ferredoxin (oxidized form 4:2) ⇌ CO2 + H+ + Phenylacetyl-CoA + Ferredoxin (reduced form 4:2)  (cytosol)

18. Chorismate mutase, EC 5.4.99.5
   Chorismate → Prephenate  (cytosol)
   Genes: WP_046330614.1

19. Prephenate dehydrogenase, EC 1.3.1.12
   NAD+ + Prephenate → 3-(4-Hydroxyphenyl)pyruvate + CO2 + NADH  (cytosol)
   Genes: WP_046330612.1

20. Prephenate dehydratase, EC 4.2.1.91
   H+ + Prephenate → CO2 + H2O + Phenylpyruvate  (cytosol)
   Genes: WP_046330614.1

Genes: WP_046329444.1, WP_046329445.1, WP_046329446.1, WP_046330614.1, WP_046330077.1, WP_046330763.1, WP_046329398.1, WP_046329502.1, WP_046329443.1, WP_046330244.1, WP_046330509.1, WP_046330613.1, WP_046330795.1, WP_046330612.1, WP_046330226.1, WP_046330611.1, WP_082091860.1, WP_082091855.1, WP_046330224.1, WP_046330225.1

Subsystem: Tyrosine, Tryptophan, and Phenylalanine Metabolism